Carbon fixation pathways in prokaryotes - Aulosira laxa
KEGG pathway alax00720
Organism: Aulosira laxa (Prokaryotes > Bacteria > Cyanobacteriota > Aulosira)
The steps and any description are KEGG's general ones. This genome's genes are matched to them by orthology.
Class: Metabolism > Energy metabolism

Reductive citrate cycle (Arnon-Buchanan cycle) (module M00173, partly present)
1. Acetyl-CoA => Pyruvate. 2 Reduced ferredoxin + Acetyl-CoA + CO2 + 2 H+ <=> 2 Oxidized ferredoxin + Pyruvate + CoA (R01196, EC 1.2.7.1). Catalysed by pyruvate-ferredoxin/flavodoxin oxidoreductase: NIES50_11460, NIES50_46360. Alternatively: Pyruvate + CoA + Oxidized flavodoxin <=> Acetyl-CoA + CO2 + Reduced flavodoxin (R10866, EC 1.2.8.1). Catalysed by pyruvate-ferredoxin/flavodoxin oxidoreductase: NIES50_11460, NIES50_46360.
2. Pyruvate => Phosphoenolpyruvate. ATP + Pyruvate + H2O <=> AMP + Phosphoenolpyruvate + Orthophosphate (R00199, EC 2.7.9.2). Catalysed by pyruvate, water dikinase: NIES50_07970, NIES50_16400, NIES50_22510, NIES50_64000.
3. Phosphoenolpyruvate => Oxaloacetate. Orthophosphate + Oxaloacetate <=> H2O + Phosphoenolpyruvate + CO2 (R00345, EC 4.1.1.31). Catalysed by phosphoenolpyruvate carboxylase: NIES50_43540.
4. Oxaloacetate => (S)-Malate. (S)-Malate + NAD+ <=> Oxaloacetate + NADH + H+ (R00342, EC 1.1.1.37). Catalysed by malate dehydrogenase: NIES50_33040.
5. (S)-Malate <=> Fumarate. Reaction R01082. No gene is listed for this step.
6. Fumarate <=> Succinate. Quinone + Succinate <=> Hydroquinone + Fumarate (R02164, EC 1.3.5.1). Catalysed by succinate dehydrogenase flavoprotein subunit: NIES50_12210; succinate dehydrogenase iron-sulfur subunit: NIES50_01700; succinate dehydrogenase cytochrome b subunit: NIES50_04010.
7. Succinate => Succinyl-CoA. ATP + Succinate + CoA <=> ADP + Orthophosphate + Succinyl-CoA (R00405, EC 6.2.1.5). Catalysed by succinyl-CoA synthetase alpha subunit: NIES50_40550; succinyl-CoA synthetase beta subunit: NIES50_40540.
8. Succinyl-CoA => 2-Oxoglutarate. Reaction R01197. No gene is listed for this step.
9. 2-Oxoglutarate => Isocitrate. Isocitrate + NADP+ <=> 2-Oxoglutarate + CO2 + NADPH + H+ (R00267, EC 1.1.1.42). Catalysed by isocitrate dehydrogenase: icd (NIES50_21730).
10. Isocitrate => cis-Aconitate. Isocitrate <=> cis-Aconitate + H2O (R01900, EC 4.2.1.3). Catalysed by aconitate hydratase 2 / 2-methylisocitrate dehydratase: NIES50_64170.
11. cis-Aconitate => Citrate. Citrate <=> cis-Aconitate + H2O (R01325, EC 4.2.1.3). Catalysed by aconitate hydratase 2 / 2-methylisocitrate dehydratase: NIES50_64170.
12. Citrate => (3S)-Citryl-CoA. Reaction R01322. No gene is listed for this step.
13. (3S)-Citryl-CoA => Oxaloacetate + Acetyl-CoA. Reaction R00354. No gene is listed for this step.

Further reactions
  Acetyl-CoA => Malonyl-CoA. ATP + Acetyl-CoA + HCO3- <=> ADP + Orthophosphate + Malonyl-CoA (R00742, EC 6.4.1.2). Catalysed by acetyl-CoA carboxylase, biotin carboxylase subunit: NIES50_01760; acetyl-CoA carboxylase carboxyl transferase subunit alpha: NIES50_14960; acetyl-CoA carboxylase carboxyl transferase subunit beta: NIES50_55600; acetyl-CoA carboxylase biotin carboxyl carrier protein: NIES50_36870.
  10-Formyltetrahydrofolate => 5,10-Methenyltetrahydrofolate. 5,10-Methenyltetrahydrofolate + H2O <=> 10-Formyltetrahydrofolate + H+ (R01655, EC 3.5.4.9). Catalysed by methylenetetrahydrofolate dehydrogenase (NADP+) / methenyltetrahydrofolate cyclohydrolase: NIES50_51990.
  5,10-Methenyltetrahydrofolate => 5,10-Methylenetetrahydrofolate. 5,10-Methylenetetrahydrofolate + NADP+ <=> 5,10-Methenyltetrahydrofolate + NADPH (R01220, EC 1.5.1.5). Catalysed by methylenetetrahydrofolate dehydrogenase (NADP+) / methenyltetrahydrofolate cyclohydrolase: NIES50_51990.
  5,10-Methylenetetrahydrofolate => 5-Methyltetrahydrofolate. 5-Methyltetrahydrofolate + NAD+ <=> 5,10-Methylenetetrahydrofolate + NADH + H+ (R07168, EC 1.5.1.54). Catalysed by methylenetetrahydrofolate reductase (NADH): NIES50_03780.
  Acetyl phosphate <=> Acetate. ATP + Acetate <=> ADP + Acetyl phosphate (R00315, EC 2.7.2.1). Catalysed by acetate kinase: NIES50_45510.
  Acetate => Acetyl-CoA. ATP + Acetate + CoA <=> AMP + Diphosphate + Acetyl-CoA (R00235, EC 6.2.1.1). Catalysed by acetyl-CoA synthetase: NIES50_07830.
